Pathway: Arginine biosynthesis - Actinokineospora auranticolor
KEGG pathway aaur00220
Organism: Actinokineospora auranticolor (Prokaryotes > Bacteria > Actinomycetota > Actinokineospora)
Derived from the reference map by orthology, which does not show that the pathway is active here.
Only part of this genome's gene assignments is listed here.
Class: Metabolism > Amino acid metabolism

Ornithine-ammonia cycle (module M00978, complete in this genome):
(1) Ammonia => L-Glutamine. Reaction R00253.
(2) L-Glutamine => Carbamoyl phosphate. 2 ATP + L-Glutamine + HCO3- + H2O <=> 2 ADP + Orthophosphate + L-Glutamate + Carbamoyl phosphate (R00575, EC 6.3.5.5). Catalysed by carbamoyl-phosphate synthase large subunit: carB (V5P93_001887); carbamoyl-phosphate synthase small subunit: carA (V5P93_001886).
(3) Carbamoyl phosphate => L-Citrulline. Carbamoyl phosphate + L-Ornithine <=> Orthophosphate + L-Citrulline (R01398, EC 2.1.3.3). Catalysed by ornithine carbamoyltransferase: argF (V5P93_001916), argF (V5P93_005614).
(4) L-Citrulline => N-(L-Arginino)succinate. Reaction R01954.
(5) N-(L-Arginino)succinate => L-Arginine. N-(L-Arginino)succinate <=> Fumarate + L-Arginine (R01086, EC 4.3.2.1). Catalysed by argininosuccinate lyase: argH (V5P93_001919).
(6) L-Arginine => CO2 + Ammonia. Reaction R13308.

Further reactions:
- N-Acetyl-L-glutamate => N-Acetyl-L-glutamate 5-phosphate. ATP + N-Acetyl-L-glutamate <=> ADP + N-Acetyl-L-glutamate 5-phosphate (R02649, EC 2.7.2.8). Catalysed by acetylglutamate kinase: argB (V5P93_001914).
- N-Acetyl-L-glutamate 5-phosphate => N-Acetyl-L-glutamate 5-semialdehyde. N-Acetyl-L-glutamate 5-semialdehyde + Orthophosphate + NADP+ <=> N-Acetyl-L-glutamate 5-phosphate + NADPH + H+ (R03443, EC 1.2.1.38). Catalysed by N-acetyl-gamma-glutamyl-phosphate reductase: argC (V5P93_001912).
- L-Arginine <=> L-Citrulline. L-Arginine + H2O <=> L-Citrulline + Ammonia (R00552, EC 3.5.3.6). Catalysed by arginine deiminase: V5P93_000093, V5P93_005615.
- L-Glutamine => Ammonia. L-Glutamine + H2O <=> L-Glutamate + Ammonia (R00256, EC 3.5.1.2, 6.3.5.5). Catalysed by carbamoyl-phosphate synthase large subunit: carB; carbamoyl-phosphate synthase small subunit: carA; phosphoribosylformylglycinamidine synthase subunit PurQ / glutaminase: purQ (V5P93_007182).

Modules complete in this genome:
- Ornithine biosynthesis, glutamate => ornithine (M00028)
- Ornithine-ammonia cycle (M00978)
